One subsystem of EMBL GEMs Actinomyces suimastitidis DSM 15538, a genome-scale metabolic model of Actinomyces suimastitidis DSM 15538: 41 reactions and 27 genes.
The model file names no subsystems; reactions are grouped by the subsystem or pathway that their identifiers have in BiGG, VMH, KEGG or MetaCyc, so a group may be only a fragment of its pathway.

reaction | equation | compartment | EC | gene rule | PMID
D-alanine-D-alanine ligase (reversible) | 2 D-Alanine + ATP ⇌ ADP + D-Alanyl-D-alanine + H+ + Phosphate | cytosol | 6.3.2.4 | WP_026459724.1 or WP_026460099.1 | -
UDP-N-acetylmuramoyl-L-alanyl-D-glutamyl-meso-2,6-diaminopimeloyl-D-alanyl-D-alanine synthetase | D-Alanyl-D-alanine + ATP + UDP-N-acetylmuramoyl-L-alanyl-D-gamma-glutamyl-meso-2,6-diaminopimelate → ADP + H+ + Phosphate + UDP-N-acetylmuramoyl-L-alanyl-D-glutamyl-meso-2,6-diaminopimeloyl-D-alanyl-D-alanine | cytosol | 6.3.2.10 | WP_026460861.1 | -
Phospho-N-acetylmuramoyl-pentapeptide-transferase (meso-2,6-diaminopimelate) | Undecaprenyl phosphate + UDP-N-acetylmuramoyl-L-alanyl-D-glutamyl-meso-2,6-diaminopimeloyl-D-alanyl-D-alanine → Undecaprenyl-diphospho-N-acetylmuramoyl-L-alanyl-D-glutamyl-meso-2,6-diaminopimeloyl-D-alanyl-D-alanine + UMP | cytosol | 2.7.8.13 | WP_026460862.1 | -
UDP-N-acetylglucosamine-N-acetylmuramyl-(pentapeptide)pyrophosphoryl-undecaprenol N-acetylglucosamine transferase | UDP-N-acetyl-D-glucosamine + Undecaprenyl-diphospho-N-acetylmuramoyl-L-alanyl-D-glutamyl-meso-2,6-diaminopimeloyl-D-alanyl-D-alanine → H+ + Undecaprenyl-diphospho-N-acetylmuramoyl-(N-acetylglucosamine)-L-ala-D-glu-meso-2,6-diaminopimeloyl-D-ala-D-ala + UDP | cytosol | 2.4.1.227 | WP_026460864.1 | -
PBP substrate translocator | Undecaprenyl-diphospho-N-acetylmuramoyl-(N-acetylglucosamine)-L-ala-D-glu-meso-2,6-diaminopimeloyl-D-ala-D-ala [cytosol] ⇌ Undecaprenyl-diphospho-N-acetylmuramoyl-(N-acetylglucosamine)-L-ala-D-glu-meso-2,6-diaminopimeloyl-D-ala-D-ala [extracellular space] | several | - | WP_026461056.1 | -
Murein polymerizing transglycosylase 2 (three linked units) | Two linked disacharide pentapeptide murein units (uncrosslinked, middle of chain) + Undecaprenyl-diphospho-N-acetylmuramoyl-(N-acetylglucosamine)-L-ala-D-glu-meso-2,6-diaminopimeloyl-D-ala-D-ala → H+ + Three linked disacharide pentapeptide murein units (uncrosslinked, middle of chain) + Undecaprenyl diphosphate | extracellular space | - | WP_026459737.1 | -
Murein crosslinking transpeptidase 1A:(A2pm->D-ala) (periplasm) | Three linked disacharide pentapeptide murein units (uncrosslinked, middle of chain) → 2 D-Alanine + Three disacharide linked murein units (pentapeptide crosslinked tetrapeptide (A2pm->D-ala) tetrapeptide corsslinked tetrapeptide (A2pm->D-ala)) (middle of chain) | extracellular space | - | WP_026459737.1 | -
Murein polymerizing transglycosylase | 2 Undecaprenyl-diphospho-N-acetylmuramoyl-(N-acetylglucosamine)-L-ala-D-glu-meso-2,6-diaminopimeloyl-D-ala-D-ala → 2 H+ + Two linked disacharide pentapeptide murein units (uncrosslinked, middle of chain) + 2 Undecaprenyl diphosphate | extracellular space | - | WP_026459737.1 | -
Murein crosslinking transpeptidase 1A:(A2pm->D-ala) (periplasm) | Two linked disacharide pentapeptide murein units (uncrosslinked, middle of chain) → D-Alanine + Two disacharide linked murein units, pentapeptide crosslinked tetrapeptide (A2pm->D-ala) (middle of chain) | extracellular space | - | WP_026459737.1 | -
Murein crosslinking transpeptidase 1B:(A2pm->A2pm) (periplasm) | Two linked disacharide pentapeptide murein units (uncrosslinked, middle of chain) → D-Alanyl-D-alanine + Two disacharide linked murein units, pentapeptide corsslinked tripeptide (A2pm->A2pm) (middle of chain) | extracellular space | - | WP_026459737.1 | -
Ethanolamine ammonia-lyase | Ethanolamine → Acetaldehyde + Ammonium | cytosol | 4.3.1.7 | - | -
Fatty-acid-CoA thioesterase (hexadecanoate) | H2O + Palmitoyl-CoA (n-C16:0CoA) → CoA + H+ + Hexadecanoate (n-C16:0) | cytosol | 3.1.2.22 | WP_026460981.1 | -
Acyl-[acyl-carrier-protein] synthetase  (n-C16:0) | Acyl carrier protein + ATP + Hexadecanoate (n-C16:0) → AMP + Palmitoyl-ACP (n-C16:0ACP) + Diphosphate | cytosol | 6.2.1.20 | - | -
Fatty-acid-CoA thioesterase (hexanoate) | H2O + Hexanoyl-CoA (n-C6:0CoA) → CoA + H+ + Hexanoate (n-C6:0) | cytosol | - | WP_026460981.1 | -
Fatty-acid-CoA ligase (hexadecenoate transport via vectoral Co-A coupling) | ATP [cytosol] + CoA [cytosol] + H+ [periplasm] + Hexadecenoate (n-C16:1) [periplasm] → AMP [cytosol] + H+ [cytosol] + Hexadecenoyl-CoA (n-C16:1CoA) [cytosol] + Diphosphate [cytosol] | several | - | - | -
Fatty-acid-CoA thioesterase (hexadecenoate) | H2O + Hexadecenoyl-CoA (n-C16:1CoA) → CoA + H+ + Hexadecenoate (n-C16:1) | cytosol | - | WP_026460981.1 | -
Fatty-acid-CoA ligase (octadecanoate transport via vectoral Co-A coupling) | ATP [cytosol] + CoA [cytosol] + H+ [periplasm] + Octadecanoate (n-C18:0) [periplasm] → AMP [cytosol] + H+ [cytosol] + Diphosphate [cytosol] + Stearoyl-CoA (n-C18:0CoA) [cytosol] | several | - | - | -
Fatty-acid-CoA thioesterase (octadecanoate) | H2O + Stearoyl-CoA (n-C18:0CoA) → CoA + H+ + Octadecanoate (n-C18:0) | cytosol | 3.1.2.2 | WP_026460981.1 | -
Acyl-[acyl-carrier-protein] synthetase  (n-C18:0) | Acyl carrier protein + ATP + Octadecanoate (n-C18:0) → AMP + Octadecanoyl-ACP (n-C18:0ACP) + Diphosphate | cytosol | 6.2.1.20 | - | -
Glucosamine-1-phosphate N-acetyltransferase | Acetyl-CoA + D-Glucosamine 1-phosphate → N-Acetyl-D-glucosamine 1-phosphate + CoA + H+ | cytosol | 2.3.1.157 | WP_026460318.1 or WP_026460482.1 | -
UDP-N-acetylglucosamine diphosphorylase | N-Acetyl-D-glucosamine 1-phosphate + H+ + UTP → Diphosphate + UDP-N-acetyl-D-glucosamine | cytosol | 2.7.7.23 | WP_026460318.1 or WP_026460482.1 | -
UDP-N-acetylglucosamine 1-carboxyvinyltransferase | Phosphoenolpyruvate + UDP-N-acetyl-D-glucosamine → Phosphate + UDP-N-acetyl-3-O-(1-carboxyvinyl)-D-glucosamine | cytosol | 2.5.1.7 | WP_026460092.1 | -
UDP-N-acetylenolpyruvoylglucosamine reductase | H+ + NADPH + UDP-N-acetyl-3-O-(1-carboxyvinyl)-D-glucosamine → NADP+ + UDP-N-acetylmuramate | cytosol | 1.3.1.98 | WP_034284863.1 | -
UDP-N-acetylmuramoyl-L-alanine synthetase | L-Alanine + ATP + UDP-N-acetylmuramate → ADP + H+ + Phosphate + UDP-N-acetylmuramoyl-L-alanine | cytosol | 6.3.2.8 | WP_026460865.1 | -
UDP-N-acetylmuramoyl-L-alanyl-D-glutamate synthetase | ATP + D-Glutamate + UDP-N-acetylmuramoyl-L-alanine → ADP + H+ + Phosphate + UDP-N-acetylmuramoyl-L-alanyl-D-glutamate | cytosol | 6.3.2.9 | WP_034285693.1 | -
UDP-N-acetylmuramoyl-L-alanyl-D-glutamyl-meso-2,6-diaminopimelate synthetase | Meso-2,6-Diaminoheptanedioate + ATP + UDP-N-acetylmuramoyl-L-alanyl-D-glutamate → ADP + H+ + Phosphate + UDP-N-acetylmuramoyl-L-alanyl-D-gamma-glutamyl-meso-2,6-diaminopimelate | cytosol | 6.3.2.13 | WP_026459890.1 or WP_026461054.1 | -
Alpha-D-glucose cytidylyltransferase | CTP + D-Glucose 1-phosphate + H+ ⇌ Diphosphate + CDP-glucose | cytosol | 2.7.7.33 | - | -
CDP glucose 4 6 dehydratase | CDP-glucose → H2O + CDP-4-dehydro-6-deoxy-D-glucose | cytosol | 4.2.1.45 | - | -
CDP 4 dehydro 6 deoxyglucose reductase | H+ + NADH + CDP-4-dehydro-6-deoxy-D-glucose → H2O + NAD+ + CDP-4-dehydro-3-6-dideoxy-D-glucose | cytosol | - | - | -
CDP abequose synthase | H+ + NADH + CDP-4-dehydro-3-6-dideoxy-D-glucose → NAD+ + CDP-abequose | cytosol | - | - | -
Glucose-1-phosphate thymidylyltransferase | DTTP + D-Glucose 1-phosphate + H+ → DTDPglucose + Diphosphate | cytosol | 2.7.7.24 | WP_026460479.1 or WP_051259141.1 | -
DTDPglucose 4,6-dehydratase | DTDPglucose → DTDP-4-dehydro-6-deoxy-D-glucose + H2O | cytosol | 4.2.1.46 | WP_026460044.1 | -
DTDP-4-dehydrorhamnose 3,5-epimerase | DTDP-4-dehydro-6-deoxy-D-glucose → DTDP-4-dehydro-6-deoxy-L-mannose | cytosol | 5.1.3.13 | - | -
UTP-glucose-1-phosphate uridylyltransferase (irreversible) | D-Glucose 1-phosphate + H+ + UTP → Diphosphate + UDPglucose | cytosol | 2.7.7.9 | WP_026460620.1 | -
UDPglucose 6-dehydrogenase | H2O + 2 NAD+ + UDPglucose → 3 H+ + 2 NADH + UDP-D-glucuronate | cytosol | 1.1.1.22 | WP_026460820.1 | -
Glutamine-fructose-6-phosphate transaminase | D-Fructose 6-phosphate + L-Glutamine → D-Glucosamine 6-phosphate + L-Glutamate | cytosol | 2.6.1.16 | WP_026460493.1 | -
Phosphoglucosamine mutase | D-Glucosamine 1-phosphate ⇌ D-Glucosamine 6-phosphate | cytosol | 5.4.2.10 | WP_026459754.1 | -
Glutamate racemase | D-Glutamate ⇌ L-Glutamate | cytosol | 5.1.1.3 | WP_026460417.1 or WP_026461032.1 | -
Myo-inositol 1-phosphatase | H2O + 1D-myo-Inositol 1-phosphate → Myo-Inositol + Phosphate | cytosol | 3.1.3.25 | WP_026460070.1 | -
O-antigen Acetyl-Transferase | Acetyl-CoA + Undecaprenyl diphosphate galactose-rhamnose-mannose-abequose → CoA + Undecaprenyl diphosphate galactose-rhamnose-mannose-abequose-acetyl | cytosol | - | - | -
Undecaprenyl-diphosphatase | H2O + Undecaprenyl diphosphate → H+ + Phosphate + Undecaprenyl phosphate | cytosol | - | WP_026461171.1 | -

Genes: WP_026459724.1, WP_026460099.1, WP_026460981.1, WP_026460318.1, WP_026460482.1, WP_026460479.1, WP_051259141.1, WP_026460620.1, WP_026460493.1, WP_026460417.1, WP_026461032.1, WP_026459737.1, WP_026460070.1, WP_026460862.1, WP_026459754.1, WP_026460044.1, WP_026459890.1, WP_026461054.1, WP_026461056.1, WP_026460092.1, WP_026460864.1, WP_034285693.1, WP_026460865.1, WP_034284863.1, WP_026461171.1, WP_026460820.1, WP_026460861.1

Subsystem: Cell Envelope Biosynthesis